One subsystem of Path2Models BMID000000141917, a genome-scale metabolic model of Thermoanaerobacter sp. (strain X514): 35 reactions and 43 genes.
The model assigns no subsystems; reactions are grouped by the KEGG pathway of their KEGG reaction, so a group may be only a fragment of its pathway. Arrows are two-way because the pipeline did not curate directions.

reaction | equation | compartment | EC | gene rule | PMID
ATP:L-aspartate 4-phosphotransferase | ATP + L-aspartate(1-) <=> 4-phosphonato-L-aspartic acid(2-) + ADP | intracellular | 2.7.2.4 | Teth514_1634 or MetaCyc_GHCK_1673_MONOMER | -
L-Aspartate-4-semialdehyde:NADP+ oxidoreductase (phosphorylating) | H(+) + 4-phosphonato-L-aspartic acid(2-) + NADPH <=> L-aspartate 4-semialdehyde + NADP(+) + phosphate | intracellular | 1.2.1.11 | Teth514_2183 or MetaCyc_GHCK_2239_MONOMER | -
L-Homoserine:NAD+ oxidoreductase | H(+) + NADH(2-) + L-aspartate 4-semialdehyde <=> L-homoserine zwitterion + NAD(+) | intracellular | 1.1.1.3 | Teth514_0975 or Teth514_2311 | -
L-homoserine:NADP+ oxidoreductase | H(+) + L-aspartate 4-semialdehyde + NADPH <=> L-homoserine zwitterion + NADP(+) | intracellular | 1.1.1.3 | Teth514_0975 or Teth514_2311 or MetaCyc_GHCK_1009_MONOMER or MetaCyc_GHCK_2368_MONOMER | -
Acetyl-CoA:L-homoserine O-acetyltransferase | CoA + O-acetyl-L-homoserine zwitterion <=> acetyl-CoA(4-) + L-homoserine zwitterion | intracellular | 2.3.1.31 | Teth514_0977 or MetaCyc_GHCK_1011_MONOMER | -
acetyl-CoA:L-serine O-acetyltransferase | CoA + O-acetyl-L-serine zwitterion <=> acetyl-CoA(4-) + L-serine | intracellular | 2.3.1.30 | Teth514_0845 or MetaCyc_GHCK_868_MONOMER | -
L-Serine hydro-lyase | 2-aminoacrylic acid + H2O <=> L-serine | intracellular | 4.3.1.17 | Teth514_1420 or Teth514_1421 | -
L-serine hydro-lyase (adding homocysteine; L-cystathionine-forming) | H2O + L-cystathionine dizwitterion <=> homocysteine zwitterion + L-serine | intracellular | 4.2.1.22 | MetaCyc_GHCK_793_MONOMER or MetaCyc_GHCK_1184_MONOMER or MetaCyc_GHCK_1488_MONOMER | -
5-Methyltetrahydrofolate:L-homocysteine S-methyltransferase | L-methionine zwitterion + (6S)-5,6,7,8-tetrahydrofolate <=> homocysteine zwitterion + 5-methyltetrahydrofolate(2-) | intracellular | 2.1.1.13, 2.1.1.14 | Teth514_1211 or MetaCyc_GHCK_1245_MONOMER | -
O-acetyl-L-homoserine:hydrogen sulfide S-(3-amino-3-carboxypropyl)transferase | O-acetyl-L-homoserine zwitterion + hydrogen sulfide <=> homocysteine zwitterion + acetate | intracellular | 2.5.1.49, 4.2.99.10, 4.2.99.8 | Teth514_0976 or MetaCyc_GHCK_1010_MONOMER | -
O3-acetyl-L-serine:hydrogen-sulfide 2-amino-2-carboxyethyltransferase | acetate + L-cysteine zwitterion <=> O-acetyl-L-serine zwitterion + hydrogen sulfide | intracellular | 2.5.1.47, 2.5.1.49, 2.5.1.65, 4.2.99.8 | Teth514_0771 or Teth514_1150 or Teth514_1448 or MetaCyc_GHCK_793_MONOMER or MetaCyc_GHCK_1184_MONOMER or MetaCyc_GHCK_1488_MONOMER | -
O3-Acetyl-L-serine acetate-lyase (adding hydrogen sulfide) | H(+) + S-sulfo-L-cysteine + acetate <=> trioxidosulfanidosulfate(1-) + O-acetyl-L-serine zwitterion | intracellular | 2.5.1.47, 2.5.1.48 | MetaCyc_GHCK_793_MONOMER or MetaCyc_GHCK_1184_MONOMER or MetaCyc_GHCK_1488_MONOMER | -
O-acetyl-L-homoserine acetate-lyase (L-homocysteine forming) | H(+) + thioredoxin + trioxidosulfanidosulfate(1-) + O-acetyl-L-homoserine zwitterion <=> homocysteine zwitterion + thioredoxin disulfide + acetate + HSO(3)(-) | intracellular | 2.5.1.49 | Teth514_0976 | -
S-Adenosyl-L-methionine:L-homocysteine S-methyltransferase | H(+) + S-adenosyl-L-homocysteine + L-methionine zwitterion <=> homocysteine zwitterion + S-adenosyl-L-methionine | intracellular | 2.1.1.-, 2.1.1.10 | Teth514_1211 or MetaCyc_GHCK_1245_MONOMER | -
S-adenosyl-L-methionine carboxy-lyase [(5-deoxy-5-adenosyl)(3-aminopropyl)methylsulfonium-forming] | H(+) + S-adenosyl-L-methionine <=> CO(2) + S-adenosylmethioninaminium | intracellular | 4.1.1.50 | Teth514_1608 or MetaCyc_GHCK_1647_MONOMER | -
S-adenosylmethioninamine:putrescine 3-aminopropyltransferase | H(+) + spermidine(3+) + 5'-S-methyl-5'-thioadenosine <=> putrescine + S-adenosylmethioninaminium | intracellular | 2.5.1.16 | Teth514_1580 or MetaCyc_GHCK_1619_MONOMER | -
S-adenosylmethioninamine:spermidine 3-aminopropyltransferase | H(+) + 5'-S-methyl-5'-thioadenosine + spermine(4+) <=> spermidine(3+) + S-adenosylmethioninaminium | intracellular | 2.5.1.16, 2.5.1.22 | Teth514_1580 | -
ATP:L-methionine S-adenosyltransferase | H2O + ATP + L-methionine zwitterion <=> diphosphate(3-) + S-adenosyl-L-methionine + phosphate | intracellular | 2.5.1.6 | Teth514_0445 or Teth514_1243 or MetaCyc_GHCK_454_MONOMER or MetaCyc_GHCK_1277_MONOMER | -
Trimethylaminoacetate:L-homosysteine S-methyltransferase | homocysteine zwitterion + betaine <=> N,N-dimethylglycine zwitterion + L-methionine zwitterion | intracellular | 2.1.1.5 | Teth514_1211 | -
L-methionine methanethiol-lyase (deaminating;2-oxobutanoate-forming) | H2O + L-methionine zwitterion <=> NH4(+) + 2-oxobutanoate + methanethiol | intracellular | 4.4.1.11 | Teth514_1876 | -
O-Succinyl-L-homoserine succinate-lyase (deaminating; 2-oxobutanoate-forming) | H(+) + H2O + O-succinyl-L-homoserinate(1-) <=> 2 H(+) + NH4(+) + 2-oxobutanoate + succinate(2-) | intracellular | 2.5.1.48, 4.2.99.9 | MetaCyc_GHCK_1906_MONOMER or MetaCyc_GHCK_1922_MONOMER | -
L-cystathionine cysteine-lyase (deaminating; 2-oxobutanoate-forming) | H2O + L-cystathionine dizwitterion <=> NH4(+) + 2-oxobutanoate + L-cysteine zwitterion | intracellular | 4.4.1.1 | MetaCyc_GHCK_1184_MONOMER | -
L-cysteine:2-oxoglutarate aminotransferase | 2-oxoglutarate + L-cysteine zwitterion <=> 3-mercaptopyruvate + glutamate(1-) | intracellular | 2.6.1.1 | Teth514_1621 | -
3-Mercaptolactate:NAD+ oxidoreductase | H(+) + NADH(2-) + 3-mercaptopyruvate <=> NAD(+) + 3-Mercaptolactate | intracellular | 1.1.1.27 | Teth514_0216 | -
L-Cysteine:2-oxoglutarate aminotransferase | 2-oxoglutarate + L-cysteine zwitterion <=> 3-mercaptopyruvate + L-glutamate | intracellular | 2.6.1.1, 2.6.1.3 | Teth514_1621 | -
L-cysteate:2-oxoglutarate aminotransferase | 2-oxoglutarate + L-cysteate(1-) <=> 3-sulfonatopyruvate(2-) + L-glutamate | intracellular | 2.6.1.1 | Teth514_1621 or MetaCyc_GHCK_1660_MONOMER | -
3-sulfino-L-alanine:2-oxoglutarate aminotransferase | 2-oxoglutarate + 3-sulfino-L-alanine <=> 3-sulfinyl-pyruvate + L-glutamate | intracellular | 2.6.1.-, 2.6.1.1 | Teth514_1621 | -
O-Succinyl-L-homoserine succinate-lyase (adding cysteine) | H(+) + succinate(2-) + L-cystathionine dizwitterion <=> L-cysteine zwitterion + O-succinyl-L-homoserinate(1-) | intracellular | 2.5.1.48, 4.2.99.9 | MetaCyc_GHCK_1906_MONOMER or MetaCyc_GHCK_1922_MONOMER | -
L-cystathionine L-homocysteine-lyase (deaminating; pyruvate-forming) | H2O + L-cystathionine dizwitterion <=> homocysteine zwitterion + NH4(+) + pyruvate | intracellular | 4.4.1.8 | MetaCyc_GHCK_1918_MONOMER | -
5-Methyltetrahydropteroyltri-L-glutamate:L-homocysteine S-methyltransferase | homocysteine zwitterion + 5-methyltetrahydropteroyltri-L-glutamate(4-) <=> tetrahydropteroyltri-L-glutamate(4-) + L-methionine zwitterion | intracellular | 2.1.1.14 | Teth514_1211 | -
5-Methylthio-5-deoxy-D-ribose-1-phosphate ketol-isomerase | S-methyl-5-thio-alpha-D-ribose 1-phosphate(2-) <=> S-methyl-5-thio-D-ribulose 1-phosphate(2-) | intracellular | 5.3.1.23 | Teth514_1881 or MetaCyc_GHCK_1927_MONOMER | -
S-methyl-5-thio-D-ribulose-1-phosphate hydro-lyase | H2O + 5-(methylsulfanyl)-2,3-dioxopentyl phosphate(2-) <=> S-methyl-5-thio-D-ribulose 1-phosphate(2-) | intracellular | 4.2.1.109 | MetaCyc_GHCK_1927_MONOMER | -
S-methyl-5'-thioadenosine:phosphate S-methyl-5-thio-alpha-D-ribosyl-transferase | adenine + S-methyl-5-thio-alpha-D-ribose 1-phosphate(2-) <=> 5'-S-methyl-5'-thioadenosine + phosphate | intracellular | 2.4.2.28 | Teth514_1878 | -
1,2-dihydroxy-5-(methylthio)pent-1-en-3-one:oxygen oxidoreductase (formate-forming) | H(+) + 4-methylthio-2-oxobutanoate + formate <=> dioxygen + 1,2-dihydroxy-3-keto-5-methylthiopentene | intracellular | 1.13.11.54 | - | -
2-hydroxy-5-(methylthio)-3-oxopent-1-enyl phosphate phosphohydrolase | H2O + 5-(methylsulfanyl)-2,3-dioxopentyl phosphate(2-) <=> H(+) + 1,2-dihydroxy-3-keto-5-methylthiopentene + phosphate | intracellular | 3.1.3.77, 3.1.3.87 | MetaCyc_GHCK_711_MONOMER | -

Genes: Teth514_1634, MetaCyc_GHCK_1673_MONOMER, Teth514_2183, MetaCyc_GHCK_2239_MONOMER, Teth514_0975, Teth514_2311, MetaCyc_GHCK_1009_MONOMER, MetaCyc_GHCK_2368_MONOMER, Teth514_1881, MetaCyc_GHCK_1927_MONOMER, Teth514_1878, Teth514_1580, MetaCyc_GHCK_1619_MONOMER, Teth514_1608, MetaCyc_GHCK_1647_MONOMER, Teth514_1211, MetaCyc_GHCK_1245_MONOMER, Teth514_0445, Teth514_1243, MetaCyc_GHCK_454_MONOMER, MetaCyc_GHCK_1277_MONOMER, Teth514_1876, Teth514_0771, Teth514_1150, Teth514_1448, MetaCyc_GHCK_793_MONOMER, MetaCyc_GHCK_1184_MONOMER, MetaCyc_GHCK_1488_MONOMER, Teth514_0845, MetaCyc_GHCK_868_MONOMER, Teth514_1420, Teth514_1421, Teth514_1621, MetaCyc_GHCK_1660_MONOMER, Teth514_0216, Teth514_0977, MetaCyc_GHCK_1011_MONOMER, Teth514_0976, MetaCyc_GHCK_1010_MONOMER, MetaCyc_GHCK_1918_MONOMER, MetaCyc_GHCK_1906_MONOMER, MetaCyc_GHCK_1922_MONOMER, MetaCyc_GHCK_711_MONOMER

Subsystem: Cysteine and methionine metabolism